A KEGG organism pathway
Organism: Vicugna pacos (alpaca) (Eukaryotes > Animals > Mammals > Artiodactyla)
The steps and any description are KEGG's general ones. This genome's genes are matched to them by orthology.

Reaction sequence 1:
1) Palmitoyl-CoA => trans-Hexadec-2-enoyl-CoA. Palmitoyl-CoA + FAD <=> trans-Hexadec-2-enoyl-CoA + FADH2 (R01279, EC 1.3.3.6, 1.3.8.7, 1.3.8.8, 1.3.8.9). Catalysed by acyl-CoA oxidase: ACOX1 (102536864), ACOX3 (102537847); acyl-CoA dehydrogenase: ACADM (102527974); long-chain-acyl-CoA dehydrogenase: ACADL (102544504); very long chain acyl-CoA dehydrogenase: ACADVL (102539565).
2) trans-Hexadec-2-enoyl-CoA <=> (S)-3-Hydroxyhexadecanoyl-CoA. (S)-3-Hydroxyhexadecanoyl-CoA <=> trans-Hexadec-2-enoyl-CoA + H2O (R04738, EC 4.2.1.17). Catalysed by enoyl-CoA hydratase: ECHS1 (102545214); enoyl-CoA hydratase / 3-hydroxyacyl-CoA dehydrogenase / 3,2-trans-enoyl-CoA isomerase: EHHADH (102535563); enoyl-CoA hydratase / long-chain 3-hydroxyacyl-CoA dehydrogenase: HADHA (102539775).
3) (S)-3-Hydroxyhexadecanoyl-CoA <=> 3-Oxopalmitoyl-CoA. (S)-3-Hydroxyhexadecanoyl-CoA + NAD+ <=> 3-Oxopalmitoyl-CoA + NADH + H+ (R04737, EC 1.1.1.211, 1.1.1.35). Catalysed by 3-hydroxyacyl-CoA dehydrogenase: HADH (102541653); enoyl-CoA hydratase / 3-hydroxyacyl-CoA dehydrogenase / 3,2-trans-enoyl-CoA isomerase: EHHADH; enoyl-CoA hydratase / long-chain 3-hydroxyacyl-CoA dehydrogenase: HADHA.
4) 3-Oxopalmitoyl-CoA <=> Tetradecanoyl-CoA + Acetyl-CoA. Tetradecanoyl-CoA + Acetyl-CoA <=> CoA + 3-Oxopalmitoyl-CoA (R03991, EC 2.3.1.16). Catalysed by acetyl-CoA acyltransferase 2: ACAA2 (102536826); acetyl-CoA acyltransferase: HADHB (102540024); acetyl-CoA acyltransferase 1: ACAA1 (102538718).
5) Tetradecanoyl-CoA => trans-Tetradec-2-enoyl-CoA. Tetradecanoyl-CoA + FAD <=> trans-Tetradec-2-enoyl-CoA + FADH2 (R03990, EC 1.3.3.6, 1.3.8.7, 1.3.8.8, 1.3.8.9). Catalysed by acyl-CoA oxidase: ACOX1, ACOX3; acyl-CoA dehydrogenase: ACADM; long-chain-acyl-CoA dehydrogenase: ACADL; very long chain acyl-CoA dehydrogenase: ACADVL.
6) trans-Tetradec-2-enoyl-CoA <=> (S)-3-Hydroxytetradecanoyl-CoA. (S)-3-Hydroxytetradecanoyl-CoA <=> trans-Tetradec-2-enoyl-CoA + H2O (R04740, EC 4.2.1.17). Catalysed by enoyl-CoA hydratase: ECHS1; enoyl-CoA hydratase / 3-hydroxyacyl-CoA dehydrogenase / 3,2-trans-enoyl-CoA isomerase: EHHADH; enoyl-CoA hydratase / long-chain 3-hydroxyacyl-CoA dehydrogenase: HADHA.
7) (S)-3-Hydroxytetradecanoyl-CoA <=> 3-Oxotetradecanoyl-CoA. (S)-3-Hydroxytetradecanoyl-CoA + NAD+ <=> 3-Oxotetradecanoyl-CoA + NADH (R04739, EC 1.1.1.211, 1.1.1.35). Catalysed by 3-hydroxyacyl-CoA dehydrogenase: HADH; enoyl-CoA hydratase / 3-hydroxyacyl-CoA dehydrogenase / 3,2-trans-enoyl-CoA isomerase: EHHADH; enoyl-CoA hydratase / long-chain 3-hydroxyacyl-CoA dehydrogenase: HADHA.
8) 3-Oxotetradecanoyl-CoA <=> Lauroyl-CoA + Acetyl-CoA. Lauroyl-CoA + Acetyl-CoA <=> CoA + 3-Oxotetradecanoyl-CoA (R03858, EC 2.3.1.16). Catalysed by acetyl-CoA acyltransferase 2: ACAA2; acetyl-CoA acyltransferase: HADHB; acetyl-CoA acyltransferase 1: ACAA1.
9) Lauroyl-CoA => 2-trans-Dodecenoyl-CoA. Lauroyl-CoA + FAD <=> 2-trans-Dodecenoyl-CoA + FADH2 (R03857, EC 1.3.3.6, 1.3.8.7, 1.3.8.8). Catalysed by acyl-CoA oxidase: ACOX1, ACOX3; acyl-CoA dehydrogenase: ACADM; long-chain-acyl-CoA dehydrogenase: ACADL.
10) 2-trans-Dodecenoyl-CoA <=> (S)-3-Hydroxydodecanoyl-CoA. (S)-3-Hydroxydodecanoyl-CoA <=> 2-trans-Dodecenoyl-CoA + H2O (R04170, EC 4.2.1.17). Catalysed by enoyl-CoA hydratase: ECHS1; enoyl-CoA hydratase / 3-hydroxyacyl-CoA dehydrogenase / 3,2-trans-enoyl-CoA isomerase: EHHADH; enoyl-CoA hydratase / long-chain 3-hydroxyacyl-CoA dehydrogenase: HADHA.
11) (S)-3-Hydroxydodecanoyl-CoA <=> 3-Oxododecanoyl-CoA. (S)-3-Hydroxydodecanoyl-CoA + NAD+ <=> 3-Oxododecanoyl-CoA + NADH + H+ (R04741, EC 1.1.1.211, 1.1.1.35). Catalysed by 3-hydroxyacyl-CoA dehydrogenase: HADH; enoyl-CoA hydratase / 3-hydroxyacyl-CoA dehydrogenase / 3,2-trans-enoyl-CoA isomerase: EHHADH; enoyl-CoA hydratase / long-chain 3-hydroxyacyl-CoA dehydrogenase: HADHA.
12) 3-Oxododecanoyl-CoA <=> Decanoyl-CoA + Acetyl-CoA. Decanoyl-CoA + Acetyl-CoA <=> CoA + 3-Oxododecanoyl-CoA (R04742, EC 2.3.1.16). Catalysed by acetyl-CoA acyltransferase 2: ACAA2; acetyl-CoA acyltransferase: HADHB; acetyl-CoA acyltransferase 1: ACAA1.
13) Decanoyl-CoA => trans-Dec-2-enoyl-CoA. Decanoyl-CoA + FAD <=> trans-Dec-2-enoyl-CoA + FADH2 (R04754, EC 1.3.3.6, 1.3.8.7, 1.3.8.8). Catalysed by acyl-CoA oxidase: ACOX1, ACOX3; acyl-CoA dehydrogenase: ACADM; long-chain-acyl-CoA dehydrogenase: ACADL.
14) trans-Dec-2-enoyl-CoA <=> (S)-Hydroxydecanoyl-CoA. (S)-Hydroxydecanoyl-CoA <=> trans-Dec-2-enoyl-CoA + H2O (R04744, EC 4.2.1.17). Catalysed by enoyl-CoA hydratase: ECHS1; enoyl-CoA hydratase / 3-hydroxyacyl-CoA dehydrogenase / 3,2-trans-enoyl-CoA isomerase: EHHADH; enoyl-CoA hydratase / long-chain 3-hydroxyacyl-CoA dehydrogenase: HADHA.
15) (S)-Hydroxydecanoyl-CoA <=> 3-Oxodecanoyl-CoA. (S)-Hydroxydecanoyl-CoA + NAD+ <=> 3-Oxodecanoyl-CoA + NADH + H+ (R04743, EC 1.1.1.211, 1.1.1.35). Catalysed by 3-hydroxyacyl-CoA dehydrogenase: HADH; enoyl-CoA hydratase / 3-hydroxyacyl-CoA dehydrogenase / 3,2-trans-enoyl-CoA isomerase: EHHADH; enoyl-CoA hydratase / long-chain 3-hydroxyacyl-CoA dehydrogenase: HADHA.
16) 3-Oxodecanoyl-CoA <=> Octanoyl-CoA + Acetyl-CoA. Octanoyl-CoA + Acetyl-CoA <=> CoA + 3-Oxodecanoyl-CoA (R03778, EC 2.3.1.16). Catalysed by acetyl-CoA acyltransferase 2: ACAA2; acetyl-CoA acyltransferase: HADHB; acetyl-CoA acyltransferase 1: ACAA1.
17) Octanoyl-CoA => trans-Oct-2-enoyl-CoA. Octanoyl-CoA + FAD <=> trans-Oct-2-enoyl-CoA + FADH2 (R03777, EC 1.3.3.6, 1.3.8.7, 1.3.8.8). Catalysed by acyl-CoA oxidase: ACOX1, ACOX3; acyl-CoA dehydrogenase: ACADM; long-chain-acyl-CoA dehydrogenase: ACADL.
18) trans-Oct-2-enoyl-CoA <=> (S)-3-Hydroxyoctanoyl-CoA. (S)-3-Hydroxyoctanoyl-CoA <=> trans-Oct-2-enoyl-CoA + H2O (R04746, EC 4.2.1.17). Catalysed by enoyl-CoA hydratase: ECHS1; enoyl-CoA hydratase / 3-hydroxyacyl-CoA dehydrogenase / 3,2-trans-enoyl-CoA isomerase: EHHADH; enoyl-CoA hydratase / long-chain 3-hydroxyacyl-CoA dehydrogenase: HADHA.
19) (S)-3-Hydroxyoctanoyl-CoA <=> 3-Oxooctanoyl-CoA. (S)-3-Hydroxyoctanoyl-CoA + NAD+ <=> 3-Oxooctanoyl-CoA + NADH + H+ (R04745, EC 1.1.1.211, 1.1.1.35). Catalysed by 3-hydroxyacyl-CoA dehydrogenase: HADH; enoyl-CoA hydratase / 3-hydroxyacyl-CoA dehydrogenase / 3,2-trans-enoyl-CoA isomerase: EHHADH; enoyl-CoA hydratase / long-chain 3-hydroxyacyl-CoA dehydrogenase: HADHA.
20) 3-Oxooctanoyl-CoA <=> Hexanoyl-CoA + Acetyl-CoA. Hexanoyl-CoA + Acetyl-CoA <=> CoA + 3-Oxooctanoyl-CoA (R04747, EC 2.3.1.16). Catalysed by acetyl-CoA acyltransferase 2: ACAA2; acetyl-CoA acyltransferase: HADHB; acetyl-CoA acyltransferase 1: ACAA1.
21) Hexanoyl-CoA => trans-Hex-2-enoyl-CoA. Hexanoyl-CoA + FAD <=> trans-Hex-2-enoyl-CoA + FADH2 (R04751, EC 1.3.3.6, 1.3.8.1, 1.3.8.5, 1.3.8.7, 1.3.8.8). Catalysed by acyl-CoA oxidase: ACOX1, ACOX3; butyryl-CoA dehydrogenase: ACADS (102530365); acyl-CoA dehydrogenase: ACADM; long-chain-acyl-CoA dehydrogenase: ACADL; short-chain 2-methylacyl-CoA dehydrogenase: ACADSB (102530289).
22) trans-Hex-2-enoyl-CoA <=> (S)-Hydroxyhexanoyl-CoA. (S)-Hydroxyhexanoyl-CoA <=> trans-Hex-2-enoyl-CoA + H2O (R04749, EC 4.2.1.17). Catalysed by enoyl-CoA hydratase: ECHS1; enoyl-CoA hydratase / 3-hydroxyacyl-CoA dehydrogenase / 3,2-trans-enoyl-CoA isomerase: EHHADH; enoyl-CoA hydratase / long-chain 3-hydroxyacyl-CoA dehydrogenase: HADHA.
23) (S)-Hydroxyhexanoyl-CoA <=> 3-Oxohexanoyl-CoA. (S)-Hydroxyhexanoyl-CoA + NAD+ <=> 3-Oxohexanoyl-CoA + NADH + H+ (R04748, EC 1.1.1.211, 1.1.1.35). Catalysed by 3-hydroxyacyl-CoA dehydrogenase: HADH; enoyl-CoA hydratase / 3-hydroxyacyl-CoA dehydrogenase / 3,2-trans-enoyl-CoA isomerase: EHHADH; enoyl-CoA hydratase / long-chain 3-hydroxyacyl-CoA dehydrogenase: HADHA.
24) 3-Oxohexanoyl-CoA <=> Butanoyl-CoA + Acetyl-CoA. Acetyl-CoA + Butanoyl-CoA <=> CoA + 3-Oxohexanoyl-CoA (R01177, EC 2.3.1.16, 2.3.1.9). Catalysed by acetyl-CoA C-acetyltransferase: ACAT1 (102528228), ACAT2 (102542741); acetyl-CoA acyltransferase 2: ACAA2; acetyl-CoA acyltransferase: HADHB; acetyl-CoA acyltransferase 1: ACAA1.
25) Butanoyl-CoA => Crotonoyl-CoA. Butanoyl-CoA + FAD <=> FADH2 + Crotonoyl-CoA (R01175, EC 1.3.3.6, 1.3.8.1, 1.3.8.7). Catalysed by acyl-CoA oxidase: ACOX1, ACOX3; butyryl-CoA dehydrogenase: ACADS; acyl-CoA dehydrogenase: ACADM; short-chain 2-methylacyl-CoA dehydrogenase: ACADSB.
26) Crotonoyl-CoA <=> (S)-3-Hydroxybutanoyl-CoA. (S)-3-Hydroxybutanoyl-CoA <=> Crotonoyl-CoA + H2O (R03026, EC 4.2.1.17). Catalysed by enoyl-CoA hydratase: ECHS1; enoyl-CoA hydratase / 3-hydroxyacyl-CoA dehydrogenase / 3,2-trans-enoyl-CoA isomerase: EHHADH; enoyl-CoA hydratase / long-chain 3-hydroxyacyl-CoA dehydrogenase: HADHA.
27) (S)-3-Hydroxybutanoyl-CoA <=> Acetoacetyl-CoA. (S)-3-Hydroxybutanoyl-CoA + NAD+ <=> Acetoacetyl-CoA + NADH + H+ (R01975, EC 1.1.1.35). Catalysed by 3-hydroxyacyl-CoA dehydrogenase: HADH; enoyl-CoA hydratase / 3-hydroxyacyl-CoA dehydrogenase / 3,2-trans-enoyl-CoA isomerase: EHHADH.
28) Acetoacetyl-CoA <=> Acetyl-CoA. 2 Acetyl-CoA <=> CoA + Acetoacetyl-CoA (R00238, EC 2.3.1.16, 2.3.1.9). Catalysed by acetyl-CoA C-acetyltransferase: ACAT1, ACAT2; acetyl-CoA acyltransferase 2: ACAA2; acetyl-CoA acyltransferase: HADHB; acetyl-CoA acyltransferase 1: ACAA1.

Further reactions:
Hexadecanoic acid <=> Palmitoyl-CoA. ATP + Hexadecanoic acid + CoA <=> AMP + Palmitoyl-CoA + Diphosphate (R01280, EC 6.2.1.3). Catalysed by long-chain-fatty-acid---CoA ligase: ACSL4 (102525595), ACSL5 (102526602), ACSL3 (102536837), ACSL1 (102541769), ACSL6 (102544080); long-chain-fatty-acid---CoA ligase: ACSBG2 (102527147), ACSBG1 (102539836).
L-Palmitoylcarnitine => Palmitoyl-CoA. Palmitoyl-CoA + L-Carnitine <=> CoA + L-Palmitoylcarnitine (R01923, EC 2.3.1.21). Catalysed by carnitine O-palmitoyltransferase 1, liver isoform: CPT1A (102528641); carnitine O-palmitoyltransferase 2: CPT2 (102532414); carnitine O-palmitoyltransferase 1, muscle isoform: CPT1B (102544168); carnitine O-palmitoyltransferase 1, brain isoform: CPT1C (102535169).
Glutaryl-CoA => Crotonoyl-CoA. Glutaryl-CoA + FAD <=> FADH2 + Crotonoyl-CoA + CO2 (R02487, EC 1.3.8.6). Catalysed by glutaryl-CoA dehydrogenase: GCDH (102541216).
cis,cis-3,6-Dodecadienoyl-CoA <=> trans,cis-Lauro-2,6-dienoyl-CoA (R04756, EC 5.3.3.8). Catalysed by enoyl-CoA hydratase / 3-hydroxyacyl-CoA dehydrogenase / 3,2-trans-enoyl-CoA isomerase: EHHADH; Delta3-Delta2-enoyl-CoA isomerase: ECI1 (102537057); Delta3-Delta2-enoyl-CoA isomerase: ECI2 (102534452).
Primary alcohol <=> Aldehyde. Primary alcohol + NAD+ <=> Aldehyde + NADH + H+ (R00623, EC 1.1.1.1). Catalysed by S-(hydroxymethyl)glutathione dehydrogenase / alcohol dehydrogenase: ADH5 (102529584); alcohol dehydrogenase 1/7: 102528531; alcohol dehydrogenase 6: ADH6 (102529044); alcohol dehydrogenase 4: ADH4 (102529320).
Aldehyde <=> Fatty acid. Aldehyde + NAD+ + H2O <=> Fatty acid + NADH + H+ (R00631, EC 1.2.1.3). Catalysed by aldehyde dehydrogenase (NAD+): ALDH2 (102532023), ALDH3A2 (102542020), ALDH1B1 (107033490); aldehyde dehydrogenase family 9 member A1: ALDH9A1 (102541141); aldehyde dehydrogenase family 7 member A1: ALDH7A1 (102531076).
Fatty acid => omega-Hydroxy fatty acid. Fatty acid + Oxygen + [Reduced NADPH---hemoprotein reductase] <=> omega-Hydroxy fatty acid + [Oxidized NADPH---hemoprotein reductase] + H2O (R01348, EC 1.14.14.80). Catalysed by long-chain fatty acid omega-monooxygenase: CYP2U1 (102544438); long-chain fatty acid omega-monooxygenase: CYP4A11 (102540610).

This pathway is Fatty acid degradation - Vicugna pacos (alpaca).
KEGG pathway vpc00071
Class: Metabolism > Lipid metabolism

Modules complete in this genome:
beta-Oxidation, acyl-CoA synthesis (M00086)
beta-Oxidation (M00087)
